Organism: Croceibacterium mercuriale. Proteins placed by automatic annotation (unreviewed entries).

Sub-pathway: dUMP from dCTP (dUTP route)
Step 1 of 2: dCTP deaminase (EC 3.5.4.13). Genes: dcd (PK98_13380, A0A0B2BTV8)
  dCTP + H2O + H(+) = dUTP + NH4(+) [RHEA:22680]
Step 2 of 2: dUTP diphosphatase (EC 3.6.1.23). Genes: dut (PK98_09805, A0A0B2BXG4)
  dUTP + H2O = dUMP + diphosphate + H(+) [RHEA:10248]

Pathway: dUMP biosynthesis (pyrimidine metabolism) in Croceibacterium mercuriale.
